Organism: Leptospira saintgironsiae. Proteins placed by automatic annotation (unreviewed entries).

Sub-pathway: L-homocysteine from S-adenosyl-L-homocysteine
Step 1 of 1: adenosylhomocysteinase (EC 3.13.2.1). Genes: ahcY (CH362_12920, A0A2M9YAR7)
  S-adenosyl-L-homocysteine + H2O = L-homocysteine + adenosine [RHEA:21708]

Pathway: L-homocysteine biosynthesis (amino-acid biosynthesis) in Leptospira saintgironsiae.
